Organism: Methanotorris igneus Kol 5, genome GCF_000214415.1 (Euryarchaeota); 14 of 46 orthologous groups of one pathway present.

- Cas3, CRISPR-Cas type I system-associated endonuclease/helicase Cas3 (COG1203): METIG_RS06320 (WP_013799390.1, 253 aa)
- Csm5, CRISPR-Cas system type III CSM-effector complex subunit Csm5, RAMP superfamily Cas7 group (COG1332): METIG_RS06300 (WP_013799387.1, 380 aa), METIG_RS06765 (WP_013799476.1, 364 aa)
- Csm3, CRISPR-Cas system type III CSM-effector complex subunit Csm3, RAMP superfamily Cas7 group (COG1337): METIG_RS06290 (WP_245527635.1, 335 aa), METIG_RS06755 (WP_013799474.1, 271 aa)
- Cas2, CRISPR/Cas system-associated endoribonuclease Cas2 (COG1343): METIG_RS01060 (WP_013798381.1, 85 aa)
- Cas10, CRISPR/Cas system-associated protein Cas10, large subunit of type III CRISPR-Cas systems, contains HD superfamily nuclease domain (COG1353): METIG_RS06280 (WP_048055560.1, 867 aa), METIG_RS06745 (WP_013799472.1, 835 aa)
- Csm2, CRISPR-Cas system type III CSM-effector complex small subunit Csm2 (COG1421): METIG_RS06285 (WP_013799384.1, 149 aa), METIG_RS09120 (WP_013799473.1, 203 aa)
- Cas4, CRISPR/Cas system-associated exonuclease Cas4, RecB family (COG1468): METIG_RS01050 (WP_048055633.1, 170 aa)
- Cas1, CRISPR-Cas system-associated integrase Cas1 (COG1518): METIG_RS01055 (WP_013798380.1, 322 aa)
- Csm4, CRISPR-Cas system type III CSM-effector complex subunit Csm4, RAMP superfamily Cas5 group (COG1567): METIG_RS06295 (WP_013799386.1, 358 aa), METIG_RS06760 (WP_157209589.1, 310 aa)
- Cas6, CRISPR/Cas system endoribonuclease Cas6, RAMP superfamily (COG1583): METIG_RS04330 (WP_013799019.1, 237 aa)
- Csa3, CRISPR-associated protein Csa3, CARF domain (COG3415): METIG_RS04420 (WP_013799036.1, 127 aa), METIG_RS05750 (WP_052297401.1, 325 aa), METIG_RS08090 (WP_048055598.1, 292 aa), METIG_RS09595 (WP_052297387.1, 123 aa), METIG_RS09610 (WP_245527619.1, 123 aa)
- Cas10d, CRISPR-Cas system type I-D effector complex large subunit Cas10d/Csc3, contains HD superfamily nuclease domain (COG5930): METIG_RS01030 (WP_013798375.1, 858 aa)
- Csc1gr5, CRISPR-Cas system type I-D effector complex subunit Csc1, RAMP superfamily Cas5 group (COG5947): METIG_RS01040 (WP_013798377.1, 210 aa)
- Csc2gr7, CRISPR-Cas system type I-D effector complex subunit Csc2, RAMP superfamily Cas7 group (COG5948): METIG_RS01035 (WP_157209528.1, 348 aa)
Not found in this genome: Cmr4 (COG1336), Cmr1 (COG1367), Csx1 (COG1517), Cmr6 (COG1604), Cas5 (COG1688), Cmr3 (COG1769), Cas7 (COG1857), Cas3 (COG2254), Cmr5 (COG3337), Cas9 (COG3513), Cas7 (COG3649), Csm6 (COG4006), Cas4 (COG4343), Cas6a (COG5551), Cas12a (COG5931), Cas3f (COG5932), Cas5f (COG5933), Cas6e (COG5934), Cas6f (COG5935), Cas7f (COG5936), Cas8a4 (COG5937), Cas8b1 (COG5938), Cas8b2 (COG5939), Cas8b3 (COG5940), Cas8c (COG5941), Cas8e (COG5942), Cas8f (COG5943), Cas8g1 (COG5944), Csb1gr7 (COG5945), Csb5gr5 (COG5946), Cse2gr11 (COG5949), Csx10gr5 (COG5950)

Pathway or system: CRISPR-Cas system.
